# Fructose and mannose metabolism - Cytobacillus firmus
KEGG pathway cfir00051
Organism: Cytobacillus firmus (Prokaryotes > Bacteria > Bacilli > Cytobacillus)
Projected from a reference pathway through KEGG orthologs, so not all of it need apply to this organism.
Class: Metabolism > Carbohydrate metabolism

GDP-L-Fuc biosynthesis, GDP-Man => GDP-L-Fuc (module M01016, complete in this genome):
(1) GDP-mannose => GDP-4-dehydro-6-deoxy-D-mannose. GDP-mannose <=> GDP-4-dehydro-6-deoxy-D-mannose + H2O (R00888, EC 4.2.1.47). Catalysed by GDPmannose 4,6-dehydratase: gmd (NAF01_22900).
(2) GDP-4-dehydro-6-deoxy-D-mannose => GDP-L-fucose. GDP-L-fucose + NADP+ <=> GDP-4-dehydro-6-deoxy-D-mannose + NADPH + H+ (R05692, EC 1.1.1.271). Catalysed by GDP-L-fucose synthase: NAF01_22905.

GDP-Man biosynthesis, Fru-6P => GDP-Man (module M01000, partly present):
(1) D-Fructose 6-phosphate <=> D-Mannose 6-phosphate. D-Mannose 6-phosphate <=> D-Fructose 6-phosphate (R00772, EC 5.3.1.8). Catalysed by mannose-6-phosphate isomerase: manA (NAF01_22780); mannose-1-phosphate guanylyltransferase / mannose-6-phosphate isomerase: NAF01_22240, NAF01_22845.
(2) D-Mannose 6-phosphate <=> D-Mannose 1-phosphate. Reaction R01818. No gene is listed for this step.
(3) D-Mannose 1-phosphate => GDP-mannose. GTP + D-Mannose 1-phosphate <=> Diphosphate + GDP-mannose (R00885, EC 2.7.7.13). Catalysed by mannose-1-phosphate guanylyltransferase / mannose-6-phosphate isomerase: NAF01_22240, NAF01_22845.

Further reactions:
* D-Fructose => D-Fructose 6-phosphate. ATP + D-Fructose <=> ADP + D-Fructose 6-phosphate (R00760, EC 2.7.1.4). Catalysed by fructokinase: NAF01_14390, NAF01_22785.
* D-Fructose 6-phosphate => D-Fructose 1,6-bisphosphate. ATP + D-Fructose 6-phosphate <=> ADP + D-Fructose 1,6-bisphosphate (R00756, EC 2.7.1.11). Catalysed by 6-phosphofructokinase 1: pfkA (NAF01_19960).
* D-Fructose 1,6-bisphosphate => D-Fructose 6-phosphate. D-Fructose 1,6-bisphosphate + H2O <=> D-Fructose 6-phosphate + Orthophosphate (R00762, EC 3.1.3.11). Catalysed by fructose-1,6-bisphosphatase II: glpX (NAF01_23955).
* D-Fructose 1,6-bisphosphate <=> D-Glyceraldehyde 3-phosphate. D-Fructose 1,6-bisphosphate <=> Glycerone phosphate + D-Glyceraldehyde 3-phosphate (R01068, EC 4.1.2.13). Catalysed by fructose-bisphosphate aldolase, class II: NAF01_23970.
* D-Glyceraldehyde 3-phosphate <=> Glycerone phosphate (R01015, EC 5.3.1.1). Catalysed by triosephosphate isomerase (TIM): tpiA (NAF01_21890).
* D-Fructose 1-phosphate <=> Glycerone phosphate + D-Glyceraldehyde (R02568, EC 4.1.2.13). Catalysed by fructose-bisphosphate aldolase, class II: NAF01_23970.
* D-Fructose 1-phosphate => D-Fructose 1,6-bisphosphate. ATP + D-Fructose 1-phosphate <=> ADP + D-Fructose 1,6-bisphosphate (R13203, EC 2.7.1.56). Catalysed by 1-phosphofructokinase: pfkB (NAF01_16350).
* D-Fructose => D-Fructose 1-phosphate. Protein N(pi)-phospho-L-histidine + D-Fructose <=> Protein histidine + D-Fructose 1-phosphate (R03232, EC 2.7.1.202). Catalysed by fructose PTS system EIIA component: NAF01_15915; fructose PTS system EIIBC or EIIC component: NAF01_16345.
* D-Mannose => D-Mannose 6-phosphate. Protein N(pi)-phospho-L-histidine + D-Mannose <=> Protein histidine + D-Mannose 6-phosphate (R02630, EC 2.7.1.191). Catalysed by mannose PTS system EIIBCA component: NAF01_22790.
* alpha-D-Glucose <=> D-Fructose (R00878, EC 5.3.1.5). Catalysed by xylose isomerase: xylA (NAF01_13370).
* D-Sorbitol => Sorbitol 6-phosphate. Protein N(pi)-phospho-L-histidine + D-Sorbitol <=> Protein histidine + Sorbitol 6-phosphate (R05820, EC 2.7.1.198). Catalysed by glucitol/sorbitol PTS system EIIA component: NAF01_02430, NAF01_23200; glucitol/sorbitol PTS system EIIB component: NAF01_02425, NAF01_23215; glucitol/sorbitol PTS system EIIC component: NAF01_02420, NAF01_23220.
* Sorbitol 6-phosphate <=> D-Fructose 6-phosphate. Sorbitol 6-phosphate + NAD+ <=> D-Fructose 6-phosphate + NADH + H+ (R07133, EC 1.1.1.140). Catalysed by sorbitol-6-phosphate 2-dehydrogenase: NAF01_02405.
* L-Fuculose 1-phosphate => (S)-Lactaldehyde + Glycerone phosphate. L-Fuculose 1-phosphate <=> Glycerone phosphate + (S)-Lactaldehyde (R02262, EC 4.1.2.17). Catalysed by L-fuculose-phosphate aldolase: NAF01_04810.
* D-Allose 6-phosphate <=> D-Allulose 6-phosphate (R09030, EC 5.3.1.6). Catalysed by ribose 5-phosphate isomerase B: rpiB (NAF01_23875).
* D-Mannitol 1-phosphate <=> D-Fructose 6-phosphate. D-Mannitol 1-phosphate + NAD+ <=> D-Fructose 6-phosphate + NADH + H+ (R00758, EC 1.1.1.17). Catalysed by mannitol-1-phosphate 5-dehydrogenase: NAF01_13490.
* Mannitol => D-Mannitol 1-phosphate. Protein N(pi)-phospho-L-histidine + Mannitol <=> Protein histidine + D-Mannitol 1-phosphate (R02704, EC 2.7.1.197). Catalysed by mannitol PTS system EIICBA or EIICB component: NAF01_13500.

Compounds on the reference map, across all species:
D-Fructose 6-phosphate; D-Fructose; GDP-mannose; Glycerone phosphate; D-Glyceraldehyde 3-phosphate; D-Mannose; (S)-Lactate; L-Sorbose; alpha-D-Glucose; D-Mannose 6-phosphate; GDP-L-fucose; D-Fructose 1,6-bisphosphate; Mannitol; (S)-Lactaldehyde; Mannan; L-Rhamnose; D-Glyceraldehyde; D-Mannose 1-phosphate; D-Mannitol 1-phosphate; beta-D-Fructose 2,6-bisphosphate; D-Sorbitol; L-Rhamnulose; GDP-D-mannuronate; L-Fucose; D-Fructose 1-phosphate; Sorbitol 6-phosphate; L-Fuculose 1-phosphate; L-Rhamnulose 1-phosphate; GDP-4-dehydro-6-deoxy-D-mannose; Fructan; D-Allose; L-Fuconate; L-Fuculose; (Alginate)n; L-Rhamnonate; L-Rhamnofuranose; 1,4-beta-D-Mannan; Sorbose 1-phosphate; D-Allose 6-phosphate; GDP-6-deoxy-D-talose; L-Fucose 1-phosphate; L-Rhamnono-1,4-lactone; GDP-6-deoxy-D-mannose; beta-D-Fructose 2-phosphate; 2-Dehydro-3-deoxy-L-fuconate; 2-Dehydro-3-deoxy-L-rhamnonate; (beta-D-Mannuronate)n; Oligouronide with 4-deoxy-alpha-L-erythro-hex-4-enopyranuronosyl group; ADP-mannose; 2-(alpha-D-Mannosyl)-3-phosphoglycerate; 2-O-(alpha-D-Mannosyl)-D-glycerate; L-Fucono-1,5-lactone; D-Allulose 6-phosphate; 2,4-Diketo-3-deoxy-L-fuconate; beta-L-Fucopyranose

Modules complete in this genome:
* GDP-L-Fuc biosynthesis, GDP-Man => GDP-L-Fuc (M01016)

Related pathways:
* Glycolysis / Gluconeogenesis; Galactose metabolism; Ascorbate and aldarate metabolism; Amino sugar and nucleotide sugar metabolism; Pyruvate metabolism
